Protein lipoylation via endogenous pathway in Paraburkholderia diazotrophica

Class: Protein modification. Proteins placed by automatic annotation (unreviewed entries).

Sub-pathway: protein N(6)-(lipoyl)lysine from octanoyl-[acyl-carrier-protein]
Step 1 of 2: lipoyl(octanoyl) transferase (EC 2.3.1.181). Genes: lipB (SAMN05192539_1002246, A0A1H6RDZ9)
  octanoyl-[ACP] + L-lysyl-[protein] = N(6)-octanoyl-L-lysyl-[protein] + holo-[ACP] + H(+) [RHEA:17665]
Step 2 of 2: lipoyl synthase (EC 2.8.1.8). Genes: lipA (SAMN05192539_1002247, A0A1H6RDY8)
  [[Fe-S] cluster scaffold protein carrying a second [4Fe-4S](2+) cluster] + N(6)-octanoyl-L-lysyl-[protein] + 2 oxidized [2Fe-2S]-[ferredoxin] + 2 S-adenosyl-L-methionine + 4 H(+) = [[Fe-S] cluster scaffold protein] + N(6)-[(R)-dihydrolipoyl]-L-lysyl-[protein] + 4 Fe(3+) + 2 hydrogen sulfide + 2 5'-deoxyadenosine + 2 L-methionine + 2 reduced [2Fe-2S]-[ferredoxin] [RHEA:16585]
